Adenosylcobalamin biosynthesis in Streptomyces arboris

Class: Cofactor biosynthesis. Proteins placed by automatic annotation (unreviewed entries).

Sub-pathway: cob(II)yrinate a,c-diamide from precorrin-2 (aerobic route)
Step 9 of 10: hydrogenobyrinic acid a,c-diamide synthase (glutamine-hydrolyzing) (EC 6.3.5.9). Genes: cobB (F5983_12140, A0A5N5END9)
  hydrogenobyrinate + 2 L-glutamine + 2 ATP + 2 H2O = hydrogenobyrinate a,c-diamide + 2 L-glutamate + 2 ADP + 2 phosphate + 2 H(+) [RHEA:12544]

Sub-pathway: cob(II)yrinate a,c-diamide from sirohydrochlorin (anaerobic route)
Step 6 of 10: cobalt-precorrin-5B (C(1))-methyltransferase (EC 2.1.1.195). Genes: cbiD (F5983_19310, A0A5N5EMD4)
  Co-precorrin-5B + S-adenosyl-L-methionine = Co-precorrin-6A + S-adenosyl-L-homocysteine [RHEA:26285]

Sub-pathway: adenosylcobalamin from cob(II)yrinate a,c-diamide
Step 2 of 7: corrinoid adenosyltransferase (EC 2.5.1.17). Genes: F5983_15815 (A0A5N5ERS2)
  2 cob(II)yrinate a,c diamide + reduced [electron-transfer flavoprotein] + 2 ATP = 2 adenosylcob(III)yrinate a,c-diamide + 2 triphosphate + oxidized [electron-transfer flavoprotein] + 3 H(+) [RHEA:11528]
  2 cob(II)alamin + reduced [electron-transfer flavoprotein] + 2 ATP = 2 adenosylcob(III)alamin + 2 triphosphate + oxidized [electron-transfer flavoprotein] + 3 H(+) [RHEA:28671]
Step 5 of 7: adenosylcobinamide-phosphate guanylyltransferase (EC 2.7.7.62); adenosylcobinamide kinase (EC 2.7.1.156). Genes: F5983_22320 (A0A5N5EHD4)
  adenosylcob(III)inamide phosphate + GTP + H(+) = adenosylcob(III)inamide-GDP + diphosphate [RHEA:22712]
  adenosylcob(III)inamide + ATP = adenosylcob(III)inamide phosphate + ADP + H(+) [RHEA:15769]
  adenosylcob(III)inamide + GTP = adenosylcob(III)inamide phosphate + GDP + H(+) [RHEA:15765]
Step 7 of 7: adenosylcobinamide-GDP ribazoletransferase (EC 2.7.8.26). Genes: cobS (F5983_22295, A0A5N5EWE5)
  alpha-ribazole + adenosylcob(III)inamide-GDP = adenosylcob(III)alamin + GMP + H(+) [RHEA:16049]
  alpha-ribazole 5'-phosphate + adenosylcob(III)inamide-GDP = adenosylcob(III)alamin 5'-phosphate + GMP + H(+) [RHEA:23560]

Not placed at a step:
Other members. Genes: cbiE (F5983_19735, A0A5N5EKI0), cobM (F5983_19265, A0A5N5EKZ2), F5983_19320 (A0A5N5EL05), cobD (F5983_12160, A0A5N5EN22), cobQ (F5983_12155, A0A5N5EN25), cbiE (F5983_19260, A0A5N5EQM3), F5983_19315 (A0A5N5EQN4), F5983_19325 (A0A5N5EYA9)
